MapMan bin: Protein modification > phosphorylation > CK protein kinase superfamily > protein kinase (MLK)
Species: Oryza alta
Database: MapMan bin assignment (PLAZA 5.0)
Identifier: 18.4.4.2
Parent bin: Protein modification > phosphorylation > CK protein kinase superfamily

Genes assigned to this bin (13):
- GWHGAZTO005010
- GWHGAZTO005291
- GWHGAZTO027080
- GWHGAZTO033189
- GWHGAZTO040762
- GWHGAZTO042236
- GWHGAZTO053700
- GWHGAZTO053701
- GWHGAZTO057329
- GWHGAZTO057639
- GWHGAZTO076959
- GWHGAZTO082232
- GWHGAZTO089900
